# DNA damage response > nucleotide excision repair (NER) > global genome nucleotide excision repair (GG-NER) > DNA repair protein (XPC)

Organism: Physcomitrium patens
Source: MapMan bin assignment (PLAZA 5.0)

Genes assigned to this bin (1):
- LOC112275171 (DNA repair protein RAD4)

Identifier: 14.6.1.2
Parent bin: DNA damage response > nucleotide excision repair (NER) > global genome nucleotide excision repair (GG-NER)
